Organism: Mus caroli. Proteins placed by automatic annotation (unreviewed entries).

Member: cholesterol monooxygenase (side-chain-cleaving) (EC 1.14.15.6). Genes: LOC110301893 (A0A6P5QJP7)
  6 reduced [adrenodoxin] + cholesterol + 3 O2 + 6 H(+) = 4-methylpentanal + pregnenolone + 6 oxidized [adrenodoxin] + 4 H2O [RHEA:35739]
  (22R)-hydroxycholesterol + 2 reduced [adrenodoxin] + O2 + 2 H(+) = (20R,22R)-20,22-dihydroxycholesterol + 2 oxidized [adrenodoxin] + H2O [RHEA:34339]
  2 reduced [adrenodoxin] + cholesterol + O2 + 2 H(+) = (22R)-hydroxycholesterol + 2 oxidized [adrenodoxin] + H2O [RHEA:34335]
  (20R,22R)-20,22-dihydroxycholesterol + 2 reduced [adrenodoxin] + O2 + 2 H(+) = 4-methylpentanal + pregnenolone + 2 oxidized [adrenodoxin] + 2 H2O [RHEA:34343]
Member: adrenodoxin-NADP(+) reductase (EC 1.18.1.6); ferredoxin--NAD(P)(+) reductase (naphthalene dioxygenase ferredoxin-specific) (EC 1.18.1.7); ferredoxin--NADP(+) reductase (EC 1.18.1.2). Genes: Fdxr (A0A6P5QN55)
  2 reduced [adrenodoxin] + NADP(+) + H(+) = 2 oxidized [adrenodoxin] + NADPH [RHEA:42312]
  2 reduced [2Fe-2S]-[ferredoxin] + NADP(+) + H(+) = 2 oxidized [2Fe-2S]-[ferredoxin] + NADPH [RHEA:20125]
Member: glucosylceramidase (EC 3.2.1.45); galactosylceramidase (EC 3.2.1.46). Genes: Gba (A0A6P7R2R5)
  a beta-D-glucosyl-(1<->1')-N-acylsphing-4-enine + cholesterol = cholesteryl 3-beta-D-glucoside + an N-acylsphing-4-enine [RHEA:58264]
  a beta-D-galactosyl-(1<->1')-N-acylsphing-4-enine + cholesterol = cholesteryl 3-beta-D-galactoside + an N-acylsphing-4-enine [RHEA:70235]
  1-(beta-D-galactosyl)-N-dodecanoylsphing-4-enine + cholesterol = cholesteryl 3-beta-D-galactoside + N-dodecanoylsphing-4-enine [RHEA:70255]
  cholesteryl 3-beta-D-glucoside + H2O = cholesterol + D-glucose [RHEA:11956]
  a beta-D-glucosyl-(1<->1')-N-acylsphing-4-enine + H2O = an N-acylsphing-4-enine + D-glucose [RHEA:13269]
  a beta-D-galactosyl-(1<->1')-N-acylsphing-4-enine + H2O = D-galactose + an N-acylsphing-4-enine [RHEA:14297]
  beta-D-glucosyl-N-(9Z-octadecenoyl)-sphing-4E-enine + cholesterol = N-(9Z-octadecenoyl)-sphing-4-enine + cholesteryl 3-beta-D-glucoside [RHEA:58324]
  beta-D-xylosyl-(1<->1')-N-(9Z-octadecenoyl)-sphing-4-enine + cholesterol = cholesteryl 3-beta-D-xyloside + N-(9Z-octadecenoyl)-sphing-4-enine [RHEA:70251]
  beta-D-glucosyl-(1<->1)-N-octadecanoylsphing-4-enine + cholesterol = cholesteryl 3-beta-D-glucoside + N-octadecanoylsphing-4-enine [RHEA:70311]
  beta-D-glucosyl-N-dodecanoylsphing-4-enine + cholesterol = N-dodecanoylsphing-4-enine + cholesteryl 3-beta-D-glucoside [RHEA:70307]
  beta-D-glucosyl-N-octanoylsphing-4E-enine + cholesterol = N-octanoylsphing-4-enine + cholesteryl 3-beta-D-glucoside [RHEA:70303]
  beta-D-glucosyl-(1<->1')-N-(15Z-tetracosenoyl)-sphing-4-enine + cholesterol = N-(15Z-tetracosenoyl)-sphing-4-enine + cholesteryl 3-beta-D-glucoside [RHEA:70315]
  a beta-D-xylosyl-(1<->1')-N-acylsphing-4-enine + cholesterol = cholesteryl 3-beta-D-xyloside + an N-acylsphing-4-enine [RHEA:70239]
Other members. Genes: Star (A0A6P5Q1K5)

Pathway: cholesterol metabolism (steroid metabolism) in Mus caroli.
